Folate biosynthesis in Prevotella sp. 109 & CAG:255 (metagenomic species pangenome msp_0067)
Subsystem of Gut microbiome atlas model msp_0067, a genome-scale metabolic model of Prevotella sp. 109 & CAG:255 (metagenomic species pangenome msp_0067). It holds 13 reactions.
The model file names no subsystems; reactions are grouped by the subsystem or pathway that their identifiers have in BiGG, VMH, KEGG or MetaCyc, so a group may be only a fragment of its pathway.

1. GTP 7,8-8,9-dihydrolase, EC 3.5.4.16
   H2O + GTP -> Formamidopyrimidine nucleoside triphosphate  (cytosol)

2. Formamidopyrimidine nucleoside triphosphate 7,8-8,9-dihydrolase, EC 3.5.4.16
   H2O + Formamidopyrimidine nucleoside triphosphate <-> Formate + H+ + 2,5-Diaminopyrimidine nucleoside triphosphate  (cytosol)

3. GTP 7,8-8,9-dihydrolase, EC 3.5.4.16, 6.-.-.-
   2,5-Diaminopyrimidine nucleoside triphosphate <-> 2,5-Diamino-6-(5'-triphosphoryl-3',4'-trihydroxy-2'-oxopentyl)- amino-4-oxopyrimidine  (cytosol)

4. 2-Amino-4-hydroxy-6-(erythro-1,2,3-trihydroxypropyl), EC 3.5.4.16
   2,5-Diamino-6-(5'-triphosphoryl-3',4'-trihydroxy-2'-oxopentyl)- amino-4-oxopyrimidine -> H2O + 7,8-Dihydroneopterin 3'-triphosphate  (cytosol)

5. 2-Amino-4-hydroxy-6-(erythro-1,2,3-trihydroxypropyl), EC 4.2.3.12
   7,8-Dihydroneopterin 3'-triphosphate <-> H+ + Triphosphate + 6-Pyruvoyltetrahydropterin  (cytosol)

6. 2-Amino-4-hydroxy-6-(erythro-1,2,3-trihydroxypropyl), EC 3.1.3.1
   3 H2O + 7,8-Dihydroneopterin 3'-triphosphate -> 3 Phosphate + 3 H+ + Dihydroneopterin  (cytosol)

7. 2-Amino-4-hydroxy-6-(D-erythro-1,2,3-trihydroxypropyl)-7,8-, EC 4.1.2.25
   Dihydroneopterin <-> Glycolaldehyde + 6-hydroxymethyl dihydropterin  (cytosol)

8. 2-Amino-4-hydroxy-6-hydroxymethyl-7,8-dihydropteridine:4-, EC 2.5.1.15
   ABEE + 6-hydroxymethyl dihydropterin -> H2O + Dihydropteroate  (cytosol)

9. 7,8-dihydropteroate:L-glutamate ligase (ADP-forming), EC 6.3.2.12, 6.3.2.17
   ATP + L-Glutamate + Dihydropteroate -> ADP + Phosphate + H+ + Dihydrofolate  (cytosol)

10. ATP:2-amino-4-hydroxy-6-hydroxymethyl-7,8-dihydropteridine, EC 2.7.6.3
   ATP + 6-hydroxymethyl dihydropterin -> AMP + 2-Amino-4-hydroxy-6-hydroxymethyl-7-8-dihydropteridinediphosphate  (cytosol)

11. 2-Amino-4-hydroxy-6-hydroxymethyl-7,8-dihydropteridine-, EC 2.5.1.15
   ABEE + 2-Amino-4-hydroxy-6-hydroxymethyl-7-8-dihydropteridinediphosphate -> PPi + Dihydropteroate  (cytosol)

12. chorismate:L-glutamine aminotransferase, EC 2.6.1.85
   L-Glutamine + Chorismate -> L-Glutamate + ADC  (cytosol)

13. Tetrahydrofolate:L-glutamate gamma-ligase (ADP-forming), EC 6.3.2.17
   ATP + L-Glutamate + Tetrahydrofolate -> ADP + Phosphate + H+ + THF-L-glutamate  (cytosol)